Organism: Utricularia gibba
Source: MapMan bin assignment (PLAZA 5.0)

Genes assigned to this bin (1):
- unitig_62.g23634

MapMan bin: Secondary metabolism > terpenoids > cycloartenol biosynthesis > squalene epoxidase
Identifier: 9.1.5.2
Parent bin: Secondary metabolism > terpenoids > cycloartenol biosynthesis
